# Amino acid metabolism > biosynthesis > pyruvate family > pyruvate-derived amino acids > ketol-acid reductoisomerase

Organism: Panicum hallii
Source: MapMan bin assignment (PLAZA 5.0)

Genes assigned to this bin (2):
- Pahal.3G172700
- Pahal.5G224200

Identifier: 4.1.3.2.2
Parent bin: Amino acid metabolism > biosynthesis > pyruvate family > pyruvate-derived amino acids
